Amino acid metabolism > degradation > branched-chain amino acid > isovaleryl-CoA-dehydrogenase (IVDH)
Petunia axillaris, MapMan bin assignment (PLAZA 5.0)

Identifier: 4.2.7.3
Parent bin: Amino acid metabolism > degradation > branched-chain amino acid

Genes assigned to this bin (2):
- Peaxi162Scf00351g00225
- Peaxi162Scf00973g00317
